7,8-dihydroneopterin triphosphate biosynthesis in Pedococcus dokdonensis

Class: Cofactor biosynthesis. Proteins placed by automatic annotation (unreviewed entries).

Sub-pathway: 7,8-dihydroneopterin triphosphate from GTP
Step 1 of 1: GTP cyclohydrolase I (EC 3.5.4.16). Genes: folE (SAMN04489867_3492, A0A1H0UT94)
  GTP + H2O = 7,8-dihydroneopterin 3'-triphosphate + formate + H(+) [RHEA:17473]
